Organism: Chara braunii
Source: MapMan bin assignment (PLAZA 5.0)

Genes assigned to this bin (2):
- CBR_g3078
- CBR_g34906

MapMan bin: Lipid metabolism > fatty acid biosynthesis > citrate shuttle > cytosolic NADP-dependent malic enzyme
Identifier: 5.1.1.4
Parent bin: Lipid metabolism > fatty acid biosynthesis > citrate shuttle
